One subsystem of AGORA2 Bacillus licheniformis ERR2230107, a genome-scale metabolic model of Bacillus licheniformis ERR2230107, version 2.01: 26 reactions and 27 genes.

1. Deoxyribokinase, EC 2.7.1.15
   ATP + 2-deoxy-D-ribose => 2-deoxy-D-ribose 5-phosphate(2-) + ADP + proton  (cytosol)
   Genes: ERR2230107.contigs.RAST.CDS.3481
   Rhea 30874; KEGG R02750; MetaNetX MNXR97781

2. 2-Deoxy-D-ribose-5-phosphate acetaldehyde-lyase, EC 4.1.2.4
   2-deoxy-D-ribose 5-phosphate(2-) <=> Acetaldehyde + Glyceraldehyde 3-phosphate  (cytosol)
   Genes: ERR2230107.contigs.RAST.CDS.1645 or ERR2230107.contigs.RAST.CDS.2312
   MetaNetX MNXR50871

3. 2-dehydro-3-deoxy-D-gluconate-6-phosphate, EC 4.1.2.14
   2-Dehydro-3-deoxy-D-gluconate 6-phosphate <=> Glyceraldehyde 3-phosphate + Pyruvate  (cytosol)
   Genes: (ERR2230107.contigs.RAST.CDS.3729 or ERR2230107.contigs.RAST.CDS.3463) and (ERR2230107.contigs.RAST.CDS.3463 or ERR2230107.contigs.RAST.CDS.3729)
   MetaNetX MNXR55318

4. Transaldolase, EC 2.2.1.2
   Glyceraldehyde 3-phosphate + Sedoheptulose 7-phosphate <=> D-Erythrose 4-phosphate + D-Fructose 6-phosphate  (cytosol)
   Genes: ERR2230107.contigs.RAST.CDS.3506 or ERR2230107.contigs.RAST.CDS.3609
   KEGG R01827; MetaNetX MNXR104715

5. Sedoheptulose 1,7-bisphosphate D-glyceraldehyde-3-phosphate-lyase, EC 4.1.2.13
   Sedoheptulose 1,7-bisphosphate <=> Dihydroxyacetone phosphate + D-Erythrose 4-phosphate  (cytosol)
   Genes: ERR2230107.contigs.RAST.CDS.3610
   MetaNetX MNXR2186

6. Transketolase, EC 2.2.1.1
   D-Erythrose 4-phosphate + D-xylulose 5-phosphate(2-) <=> D-Fructose 6-phosphate + Glyceraldehyde 3-phosphate  (cytosol)
   Genes: ERR2230107.contigs.RAST.CDS.1931 or ERR2230107.contigs.RAST.CDS.634 or ERR2230107.contigs.RAST.CDS.633
   KEGG R01830; MetaNetX MNXR104869

7. Transketolase, EC 2.2.1.1
   alpha-D-Ribose 5-phosphate + D-xylulose 5-phosphate(2-) <=> Glyceraldehyde 3-phosphate + Sedoheptulose 7-phosphate  (cytosol)
   Genes: ERR2230107.contigs.RAST.CDS.1931 or ERR2230107.contigs.RAST.CDS.634 or ERR2230107.contigs.RAST.CDS.633
   MetaNetX MNXR104868

8. ATPSedoheptulose 7-phosphate 1-phosphotransferase, EC 2.7.1.11
   ATP + Sedoheptulose 7-phosphate => ADP + proton + Sedoheptulose 1,7-bisphosphate  (cytosol)
   Genes: ERR2230107.contigs.RAST.CDS.1266
   MetaNetX MNXR4174

9. 2-Deoxy-D-Ribose 1-Phosphate 1, 5-Phosphomutase Ec:5.4.2.7
   2-Deoxy-D-ribose 1-phosphate <=> 2-deoxy-D-ribose 5-phosphate(2-)  (cytosol)
   Genes: ERR2230107.contigs.RAST.CDS.1002
   MetaNetX MNXR4396

10. beta-D-Glucose-6-phosphateNADP+ 1-oxoreductase, EC 1.1.1.49
   beta-D-glucose 6-phosphate + Nicotinamide adenine dinucleotide phosphate <=> 6-phospho-D-glucono-1,5-lactone + proton + Nicotinamide adenine dinucleotide phosphate - reduced  (cytosol)
   Genes: ERR2230107.contigs.RAST.CDS.2126
   MetaNetX MNXR2456

11. 6-Phosphogluconolactonase, EC 3.1.1.31
   6-phospho-D-glucono-1,5-lactone + Water => 6-Phospho-D-gluconate + proton  (cytosol)
   Genes: ERR2230107.contigs.RAST.CDS.3793
   Rhea 12559; KEGG R02035; MetaNetX MNXR102539

12. Phosphogluconate Dehydrogenase, EC 1.1.1.351, 1.1.1.44
   6-Phospho-D-gluconate + Nicotinamide adenine dinucleotide phosphate => Carbon dioxide + Nicotinamide adenine dinucleotide phosphate - reduced + D-ribulose 5-phosphate(2-)  (cytosol)
   Genes: ERR2230107.contigs.RAST.CDS.2137 or ERR2230107.contigs.RAST.CDS.1712
   Rhea 10119; KEGG R01528; MetaNetX MNXR100389

13. Ribulose 5-Phosphate 3-Epimerase, EC 5.1.3.1
   D-ribulose 5-phosphate(2-) <=> D-xylulose 5-phosphate(2-)  (cytosol)
   Genes: ERR2230107.contigs.RAST.CDS.4523
   KEGG R01529; MetaNetX MNXR104083

14. Ribose-5-Phosphate Isomerase, EC 5.3.1.6
   alpha-D-Ribose 5-phosphate <=> D-ribulose 5-phosphate(2-)  (cytosol)
   Genes: ERR2230107.contigs.RAST.CDS.3586
   MetaNetX MNXR104084

15. phosphogluconate dehydrogenase, NAD-dependent
   6-Phospho-D-gluconate + Nicotinamide adenine dinucleotide => Carbon dioxide + Nicotinamide adenine dinucleotide - reduced + D-ribulose 5-phosphate(2-)  (cytosol)
   Genes: ERR2230107.contigs.RAST.CDS.1712 or ERR2230107.contigs.RAST.CDS.2137
   MetaNetX MNXR22552

16. glucose 6-phosphate dehydrogenase
   D-Glucose 6-phosphate + Nicotinamide adenine dinucleotide phosphate => 6-phospho-D-glucono-1,5-lactone + proton + Nicotinamide adenine dinucleotide phosphate - reduced  (cytosol)
   Genes: ERR2230107.contigs.RAST.CDS.2126

17. Gluconate dehydratase, EC 4.2.1.39
   D-gluconate => 2-Dehydro-3-deoxy-D-gluconate + Water  (cytosol)
   Genes: ERR2230107.contigs.RAST.CDS.3728
   MetaNetX MNXR7637

18. gluconokinase, EC 2.7.1.12
   ATP + D-gluconate => 6-Phospho-D-gluconate + ADP + proton  (cytosol)
   Genes: ERR2230107.contigs.RAST.CDS.1710
   Rhea 19436; KEGG R01737; MetaNetX MNXR100390

19. beta-D-Glucose:NAD+ 1-oxoreductase, EC 1.1.1.47
   beta D-glucose + Nicotinamide adenine dinucleotide <=> Gluconolactone + proton + Nicotinamide adenine dinucleotide - reduced  (cytosol)
   Genes: ERR2230107.contigs.RAST.CDS.884 or ERR2230107.contigs.RAST.CDS.2136
   MetaNetX MNXR14840

20. beta-D-Glucose:NADP+ 1-oxoreductase, EC 1.1.1.47
   beta D-glucose + Nicotinamide adenine dinucleotide phosphate <=> Gluconolactone + proton + Nicotinamide adenine dinucleotide phosphate - reduced  (cytosol)
   Genes: ERR2230107.contigs.RAST.CDS.884 or ERR2230107.contigs.RAST.CDS.2136
   MetaNetX MNXR6068

21. Phosphopentomutase, EC 5.4.2.-, 5.4.2.2, 5.4.2.7
   alpha-D-Ribose 1-phosphate <=> alpha-D-Ribose 5-phosphate  (cytosol)
   Genes: ERR2230107.contigs.RAST.CDS.1002
   MetaNetX MNXR103115

22. Phosphoribosylpyrophosphate Synthetase, EC 2.7.6.1
   ATP + alpha-D-Ribose 5-phosphate <=> AMP + proton + 5-Phospho-alpha-D-ribose 1-diphosphate  (cytosol)
   Genes: ERR2230107.contigs.RAST.CDS.557
   MetaNetX MNXR103215

23. Ribokinase, EC 2.7.1.15
   ATP + D-ribose => ADP + proton + alpha-D-Ribose 5-phosphate  (cytosol)
   Genes: ERR2230107.contigs.RAST.CDS.3481
   MetaNetX MNXR103431

24. D-Ribulokinase, EC 2.7.1.47
   ATP + D-ribulose => ADP + proton + D-ribulose 5-phosphate(2-)  (cytosol)
   Genes: ERR2230107.contigs.RAST.CDS.1219 or ERR2230107.contigs.RAST.CDS.1902

25. L-ribulokinase (L-ribulose), EC 2.7.1.16
   ATP + L-Ribulose => ADP + proton + L-Ribulose 5-phosphate  (cytosol)
   Genes: ERR2230107.contigs.RAST.CDS.1902 or ERR2230107.contigs.RAST.CDS.1219
   MetaNetX MNXR5448

26. Xylulokinase, EC 2.7.1.17
   ATP + D-xylulose => ADP + proton + D-xylulose 5-phosphate(2-)  (cytosol)
   Genes: ERR2230107.contigs.RAST.CDS.3702
   KEGG R01639; MetaNetX MNXR105255

Subsystem: Pentose phosphate pathway